Organism: Citrifermentans bemidjiense Bem. Proteins placed by automatic annotation (unreviewed entries).

Member: phenylacetate--CoA ligase (EC 6.2.1.30). Genes: paaK-1 (Gbem_2184, B5EDK0), paaK-2 (Gbem_2192, B5EDK8)
  2-phenylacetate + ATP + CoA = phenylacetyl-CoA + AMP + diphosphate [RHEA:20956]

Pathway: phenylacetate degradation (aromatic compound metabolism) in Citrifermentans bemidjiense Bem.
